A KEGG organism pathway
Organism: Cobetia amphilecti (Prokaryotes > Bacteria > other Gammaproteobacteria > Cobetia)
The steps and any description are KEGG's general ones. This genome's genes are matched to them by orthology.

Genes
nth (LCW13_11745): endonuclease III [K10773; EC 3.2.2.-, 4.2.99.18]
ung (LCW13_11965): uracil-DNA glycosylase [K03648; EC 3.2.2.27]
mutY (LCW13_01105): A/G-specific adenine glycosylase [K03575; EC 3.2.2.31]
mutM (LCW13_15700): bifunctional DNA-formamidopyrimidine glycosylase/DNA-(apurinic or apyrimidinic site) lyase [K10563; EC 3.2.2.23, 4.2.99.18]
LCW13_15210: DNA-3-methyladenine glycosylase I [K01246; EC 3.2.2.20]
xthA (LCW13_04685): exodeoxyribonuclease III [K01142; EC 3.1.11.2]
xth (LCW13_16960): exodeoxyribonuclease III [K01142; EC 3.1.11.2]
polA (LCW13_01185): DNA polymerase I [K02335; EC 2.7.7.7]
LCW13_15880: DHHA1 domain-containing protein [K07462; EC 3.1.-.-]
ligA (LCW13_01970): NAD-dependent DNA ligase LigA [K01972; EC 6.5.1.2]

This pathway is Base excision repair - Cobetia amphilecti.
KEGG pathway camh03410
Class: Genetic Information Processing > Replication and repair
